DNA damage response > homologous recombination repair (HR) > BRCC DNA-damage response complex > component BRCA2
Medicago truncatula, MapMan bin assignment (PLAZA 5.0)

Identifier: 14.3.2.1
Parent bin: DNA damage response > homologous recombination repair (HR) > BRCC DNA-damage response complex

Genes assigned to this bin (3):
- Medtr0191s0030
- Medtr3g083250
- Medtr6g033115
